Trehalose degradation in Pantoea vagans

Class: Glycan degradation. Proteins placed by automatic annotation (unreviewed entries).

Sub-pathway: D-glucose from alpha,alpha-trehalose
Step 1 of 1: alpha,alpha-trehalase (EC 3.2.1.28). Genes: treF (LK04_02530, A0A0U3K4G8)
  alpha,alpha-trehalose + H2O = alpha-D-glucose + beta-D-glucose [RHEA:32675]
